Pathway: Nitrogen metabolism - Paludibaculum fermentans
KEGG pathway pfer00910
Organism: Paludibaculum fermentans (Prokaryotes > Bacteria > Acidobacteriota > Paludibaculum)
Genes are placed on KEGG's reference pathway by orthology. The organism may not use every step.
Class: Metabolism > Energy metabolism

The biological process of the nitrogen cycle is a complex interplay among different microorganisms catalyzing different reactions, where nitrogen is found in various oxidation states ranging from +5 in nitrate to -3 in ammonia. The core nitrogen cycle involves four reduction pathways and two oxidation pathways. Nitrogen fixation is the process of reducing atmospheric molecular nitrogen to ammonia, a biologically useful reduced form incorporated into amino acids and other vital compounds. The ability of fixing atmospheric nitrogen by the nitrogenase enzyme complex is present in restricted prokaryotes (diazotrophs). The other reduction pathways are assimilatory nitrate reduction and dissimilatory nitrate reduction both for conversion to ammonia, and denitrification. Denitrification is a respiration in which nitrate or nitrite is reduced as a terminal electron acceptor under low oxygen or anoxic conditions, producing gaseous nitrogen compounds (N2, NO and N2O) to the atmosphere. The two oxidation pathways are nitrification and anaerobic ammonium oxidation (anammox). Nitrification is the oxidation of ammonia (NH3) with oxygen into nitrite followed by the oxidation of nitrite into nitrate. The first step is performed by ammonia-oxidizing microorganisms (e.g., Nitrosomonas and Nitrosococcus) and the second step by nitrite-oxidizing microorganisms (e.g., Nitrobacter). Anammox is a biochemical process of oxidizing ammonium (NH4+) into dinitrogen gas (N2) using nitrite as an electron acceptor. It occurs in the anammoxosome, a membrane bound compartment inside the cytoplasm, of anammox bacteria (e.g., Planctomycetes).

Assimilatory nitrate reduction, nitrate => ammonia (module M00531, complete in this genome):
(1) Nitrate <=> Nitrite. Nitrite + Acceptor + H2O <=> Nitrate + Reduced acceptor (R00798, EC 1.7.99.-). Catalysed by assimilatory nitrate reductase catalytic subunit: IRI77_14260.
(2) Nitrite => Ammonia. Ammonia + 3 NAD+ + 2 H2O <=> Nitrite + 3 NADH + 3 H+ (R00787, EC 1.7.1.4). Catalysed by nitrite reductase [NAD(P)H] small subunit: nirD (IRI77_17790); nitrite reductase [NAD(P)H] large subunit: IRI77_17795. Alternatively: Ammonia + 3 NADP+ + 2 H2O <=> Nitrite + 3 NADPH + 3 H+ (R00789, EC 1.7.1.4). Catalysed by nitrite reductase [NAD(P)H] small subunit: nirD; nitrite reductase [NAD(P)H] large subunit: IRI77_17795.

Further reactions:
Nitric oxide => Nitrous oxide. 2 Nitric oxide + 2 Ferrocytochrome c + 2 H+ <=> Nitrous oxide + 2 Ferricytochrome c + H2O (R00294, EC 1.7.2.5). Catalysed by nitric oxide reductase subunit B: IRI77_19445.
Ammonia => L-Glutamine. ATP + L-Glutamate + Ammonia <=> ADP + Orthophosphate + L-Glutamine (R00253, EC 6.3.1.2). Catalysed by glutamine synthetase: glnA (IRI77_29090), IRI77_29095.
L-Glutamine => L-Glutamate. 2 L-Glutamate + 2 Oxidized ferredoxin <=> L-Glutamine + 2-Oxoglutarate + 2 Reduced ferredoxin + 2 H+ (R00021, EC 1.4.7.1). Catalysed by glutamate synthase (ferredoxin): gltB (IRI77_20545).
L-Glutamate <=> Ammonia. L-Glutamate + NAD+ + H2O <=> 2-Oxoglutarate + Ammonia + NADH + H+ (R00243, EC 1.4.1.3). Catalysed by glutamate dehydrogenase (NAD(P)+): IRI77_02330.
L-Glutamate <=> Ammonia. L-Glutamate + NADP+ + H2O <=> 2-Oxoglutarate + Ammonia + NADPH + H+ (R00248, EC 1.4.1.13, 1.4.1.3). Catalysed by glutamate dehydrogenase (NAD(P)+): IRI77_02330; glutamate synthase (NADPH) small chain: gltA (IRI77_02375), IRI77_20540.
L-Glutamine => L-Glutamate. 2 L-Glutamate + NADP+ <=> L-Glutamine + 2-Oxoglutarate + NADPH + H+ (R00114, EC 1.4.1.13). Catalysed by glutamate synthase (NADPH) small chain: gltA, IRI77_20540.
CO2 => HCO3-. HCO3- + H+ <=> CO2 + H2O (R10092, EC 4.2.1.1). Catalysed by carbonic anhydrase: IRI77_35800, IRI77_17135, IRI77_26740.
2-Nitropropane => Nitrite. Ethylnitronate + Oxygen + Reduced FMN <=> Acetaldehyde + Nitrite + FMN + H2O (R00025, EC 1.13.12.16). Catalysed by nitronate monooxygenase: IRI77_11645.

Other genes on the map:
IRI77_14265: MFS transporter [K02575]
IRI77_17785: NarK/NasA family nitrate transporter [K02575]
IRI77_30435: MFS transporter [K02575]

Modules complete in this genome:
Assimilatory nitrate reduction, nitrate => ammonia (M00531)
